Siroheme biosynthesis in Pseudomonas cavernae

Class: Porphyrin-containing compound metabolism. Proteins placed by automatic annotation (unreviewed entries).

Sub-pathway: precorrin-2 from uroporphyrinogen III
Step 1 of 1: uroporphyrinogen-III C-methyltransferase (EC 2.1.1.107); sirohydrochlorin ferrochelatase (EC 4.99.1.4); precorrin-2 dehydrogenase (EC 1.3.1.76). Genes: cobA (D3880_12295, A0A385Z6G4)
  uroporphyrinogen III + 2 S-adenosyl-L-methionine = precorrin-2 + 2 S-adenosyl-L-homocysteine + H(+) [RHEA:32459]
  siroheme + 2 H(+) = sirohydrochlorin + Fe(2+) [RHEA:24360]
  precorrin-2 + NAD(+) = sirohydrochlorin + NADH + 2 H(+) [RHEA:15613]

Not placed at a step:
Other members. Genes: cobA (D3880_10675, A0A385Z4D2)
